Organism: Gymnopus androsaceus JB14. Proteins placed by automatic annotation (unreviewed entries).

Member: glycine hydroxymethyltransferase (EC 2.1.2.1). Genes: BT96DRAFT_922118 (A0A6A4HDK8)
  (6R)-5,10-methylene-5,6,7,8-tetrahydrofolate + glycine + H2O = (6S)-5,6,7,8-tetrahydrofolate + L-serine [RHEA:15481]
Member: formate--tetrahydrofolate ligase (EC 6.3.4.3). Genes: BT96DRAFT_922386 (A0A6A4HE01)
  (6S)-5,6,7,8-tetrahydrofolate + formate + ATP = (6R)-10-formyltetrahydrofolate + ADP + phosphate [RHEA:20221]
Other members. Genes: BT96DRAFT_882076 (A0A6A4HP94), BT96DRAFT_953518 (A0A6A4IKV4)

Pathway: tetrahydrofolate interconversion (one-carbon metabolism) in Gymnopus androsaceus JB14.
